Riboflavin/FAD biosynthesis in Tannockella kyphosi BP52G

Genome GCF_021054785.1 (Erysipelotrichia); 2 of 12 orthologous groups present.

- RibF1, FAD synthase (COG0196; EC 2.7.7.2): LRR82_RS05370 (WP_249030504.1, 300 aa)
  FMN + ATP + H(+) = FAD + diphosphate
- RibL, FAD synthase (COG0615; EC 2.7.7.2): LRR82_RS02565 (WP_249029938.1, 129 aa)
  FMN + ATP + H(+) = FAD + diphosphate
Not found in this genome: ribA (COG0807), gch3 (COG2429), ArfB (COG1402), RibD1 (COG0117), RibD2 (COG1985), RibB (COG0108), RibE (COG0054), RibC (COG0307), RibCA (COG1731), RifK (COG1339)
